Organism: Panicum hallii
Source: MapMan bin assignment (PLAZA 5.0)

Helicase component RecQ4A (1):
Pahal.1G030300

Topoisomerase component TOP3-alpha (1):
Pahal.9G593800

Non-catalytic component RMI1 (1):
Pahal.7G126700

Non-catalytic accessory component RMI2 (1):
Pahal.9G133600

MapMan bin: Cell cycle organisation > mitosis and meiosis > meiotic recombination > meiotic crossover > RTR Holliday junction dissolution complex
Identifier: 13.3.5.5.3
Parent bin: Cell cycle organisation > mitosis and meiosis > meiotic recombination > meiotic crossover
Child terms with annotated genes: Cell cycle organisation > mitosis and meiosis > meiotic recombination > meiotic crossover > RTR Holliday junction dissolution complex > helicase component RecQ4A (1); Cell cycle organisation > mitosis and meiosis > meiotic recombination > meiotic crossover > RTR Holliday junction dissolution complex > topoisomerase component TOP3-alpha (1); Cell cycle organisation > mitosis and meiosis > meiotic recombination > meiotic crossover > RTR Holliday junction dissolution complex > non-catalytic component RMI1 (1); Cell cycle organisation > mitosis and meiosis > meiotic recombination > meiotic crossover > RTR Holliday junction dissolution complex > non-catalytic accessory component RMI2 (1)
